Organism: Populus trichocarpa
Source: MapMan bin assignment (PLAZA 5.0)

Genes assigned to this bin (5):
- LOC18099918 (calmodulin-binding receptor-like cytoplasmic kinase 3)
- LOC18111089 (calmodulin-binding receptor-like cytoplasmic kinase 3)
- LOC7481497 (calmodulin-binding receptor-like cytoplasmic kinase 1)
- LOC7496983 (calmodulin-binding receptor-like cytoplasmic kinase 2)
- LOC7497213 (calmodulin-binding receptor-like cytoplasmic kinase 2)

MapMan bin: Protein modification > phosphorylation > TKL protein kinase superfamily > receptor-like protein kinase (RLCK-IV)
Identifier: 18.4.1.34
Parent bin: Protein modification > phosphorylation > TKL protein kinase superfamily
